TRNA-queuosine biosynthesis in Microlunatus kandeliicorticis

Class: tRNA modification. Proteins placed by automatic annotation (unreviewed entries).

Member: tRNA-guanosine(34) preQ1 transglycosylase (EC 2.4.2.29). Genes: tgt (FHX74_003479, A0A7W3P7B2)
  7-aminomethyl-7-carbaguanine + guanosine(34) in tRNA = 7-aminomethyl-7-carbaguanosine(34) in tRNA + guanine [RHEA:24104]
